A KEGG organism pathway
Organism: Halorhabdus sp. BNX81 (Prokaryotes > Archaea > Methanobacteriota > Halorhabdus)
Projected from a reference pathway through KEGG orthologs, so not all of it need apply to this organism.

Genes
- ligA (HBNXHr_0965): NAD-dependent DNA ligase [K01972; EC 6.5.1.2]
- mutS (HBNXHr_1090): DNA mismatch repair protein MutS [K03555]
- mutS-2 (HBNXHr_1103): DNA mismatch repair protein MutS [K03555]
- mutL (HBNXHr_1533): DNA mismatch repair protein MutL [K03572]
- uvrD (HBNXHr_0180): DNA helicase II / ATP-dependent DNA helicase PcrA [K03657; EC 5.6.2.4]
- dnaN (HBNXHr_2802): proliferating cell nuclear antigen [K04802]
- mutS2 (HBNXHr_0567): DNA mismatch repair protein MutS2 [K07456]
- mutS2-2 (HBNXHr_1031): DNA mismatch repair protein MutS2 [K07456]
- recJ (HBNXHr_0675): single-stranded-DNA-specific exonuclease [K07462; EC 3.1.-.-]
- rpa1-2 (HBNXHr_2323): replication factor A1 [K07466]

Name of this pathway: Mismatch repair - Halorhabdus sp. BNX81
KEGG pathway habn03430
Class: Genetic Information Processing > Replication and repair
